Organism: Dendronalium phyllosphericum CENA369. Proteins placed by automatic annotation (unreviewed entries).

Sub-pathway: N(2)-acetyl-L-ornithine from L-glutamate
Step 1 of 4: amino-acid N-acetyltransferase (EC 2.3.1.1); glutamate N-acetyltransferase (EC 2.3.1.35). Genes: argJ (I8752_23775, A0A8J7LFG0)
  L-glutamate + acetyl-CoA = N-acetyl-L-glutamate + CoA + H(+) [RHEA:24292]
  N(2)-acetyl-L-ornithine + L-glutamate = N-acetyl-L-glutamate + L-ornithine [RHEA:15349]
Step 2 of 4: acetylglutamate kinase (EC 2.7.2.8). Genes: argB (I8752_11590, A0A8J7I428)
  N-acetyl-L-glutamate + ATP = N-acetyl-L-glutamyl 5-phosphate + ADP [RHEA:14629]
Step 3 of 4: N-acetyl-gamma-glutamyl-phosphate reductase (EC 1.2.1.38). Genes: argC (I8752_24560, A0A8J7II39)
  N-acetyl-L-glutamate 5-semialdehyde + phosphate + NADP(+) = N-acetyl-L-glutamyl 5-phosphate + NADPH + H(+) [RHEA:21588]
Step 4 of 4: acetylornithine transaminase (EC 2.6.1.11). Genes: argD (I8752_37075, A0A8J7LR31)
  N(2)-acetyl-L-ornithine + 2-oxoglutarate = N-acetyl-L-glutamate 5-semialdehyde + L-glutamate [RHEA:18049]

Sub-pathway: carbamoyl phosphate from bicarbonate
Step 1 of 1: carbamoyl-phosphate synthase (glutamine-hydrolyzing) (EC 6.3.5.5). Genes: carA (I8752_08105, A0A8J7I636)
  hydrogencarbonate + L-glutamine + 2 ATP + H2O = carbamoyl phosphate + L-glutamate + 2 ADP + phosphate + 2 H(+) [RHEA:18633]
  L-glutamine + H2O = L-glutamate + NH4(+) [RHEA:15889]
Step 1 of 1: carbamoyl-phosphate synthase (glutamine-hydrolyzing) (EC 6.3.5.5); carbamoyl-phosphate synthase (ammonia) (EC 6.3.4.16). Genes: carB (I8752_27815, A0A8J7I8E3)
  hydrogencarbonate + L-glutamine + 2 ATP + H2O = carbamoyl phosphate + L-glutamate + 2 ADP + phosphate + 2 H(+) [RHEA:18633]
  hydrogencarbonate + NH4(+) + 2 ATP = carbamoyl phosphate + 2 ADP + phosphate + 2 H(+) [RHEA:18029]

Sub-pathway: L-arginine from L-ornithine and carbamoyl phosphate
Step 2 of 3: argininosuccinate synthase (EC 6.3.4.5). Genes: argG (I8752_00745, A0A8J7HWM3)
  L-citrulline + L-aspartate + ATP = 2-(N(omega)-L-arginino)succinate + AMP + diphosphate + H(+) [RHEA:10932]
Step 3 of 3: argininosuccinate lyase (EC 4.3.2.1). Genes: argH (I8752_06390, A0A8J7I472)
  2-(N(omega)-L-arginino)succinate = fumarate + L-arginine [RHEA:24020]

Pathway: L-arginine biosynthesis (amino-acid biosynthesis) in Dendronalium phyllosphericum CENA369.
